Organism: Cannabis sativa Purple Kush
Source: Csativa_pkCyc enzyme list, placed on PMN pathways by enzyme name (computationally predicted pathway/genome database)

Reactions in order:
1. UDP-α-D-xylose <=> UDP-β-L-arabinopyranose (EC 5.1.3.5)
   enzyme: UDP-xylose 4-epimerase, encoded by PK14895.1, PK06387.1, PK02700.1

Genes (3): PK14895.1, PK06387.1, PK02700.1

The pathway described above is: UDP-β-L-arabinose biosynthesis I (from UDP-α-D-xylose)

Identifier: PWY-63
Synonyms: UDP-L-arabinose biosynthesis (de novo synthesis); UDP-L-arabinose biosynthesis I (from UDP-xylose)
Pathway class: UDP-sugar Biosynthesis
Part of: UDP-sugars interconversion
Linked pathways: UDP-α-D-xylose -> UDP-α-D-xylose biosynthesis
Evidence in the reference record: computational

Summary (from the reference record of this pathway):
General Information: L-Arabinose, the 4-epimer of D-xylose, is a monosaccharide found primarily in plants. It is mainly present in cell wall polymers such as pectic (rhamnogalacturonan I, rhamnogalacturonan II) and hemicellulosic (xylan, xyloglucan) components, as well as in the glycosyl-moieties of proteins such as arabinogalactan proteins and extensions [PMID 10517829, 10640355]. Although little is known of the incorporation of arabinose into these polymers or the contribution of the arabinosyl-substituents to the functions of the wall polymers, it has been demonstrated that arabinose-containing polymers are derived from UDP-L-arabinose, the activated sugar used by arabinosyltransferases. The formation of UDP-L-arabinose occurs via two routes: a) the de novo synthesis route (this pathway) involves the epimerisation of UDP-D-xylose by a UDP-D-xylose 4-epimerase, and b) a salvage pathway leading to the formation of UDP-L-arabinose from free arabinose (UDP-β-L-arabinose biosynthesis II (from β-L-arabinose)). Key Notes on the Enzymes: Few UDP-D-xylose 4-epimerases have been described in the literature although this enzymatic activity has been described for several plants [PMID 192218, 192219, 13821949, 5483919]. One has been purified from wheat germ extract. When the enzymatic activity of this enzyme was tested, the reversible conversion of UDP-L-arabinose (UDP-L-Ara) to UDP-D-xylose (UDP-D-Xyl) was achieved with an equilibrium constant of 1.25 [PMID 5483919]. More recently, the Arabidopsis thaliana MUR4 mutant was described which was shown to be affected in its ability to epimerize UDP-D-Xyl to UDP-L-Ara [PMID 10517829, 12566589]. Although the MUR4 protein was expressed in transgenic yeast cells and shown to possess UDP-D-xylose 4-epimerase activity, the corresponding enzyme has not yet been fully purified. Important Note: In cell wall the majority of arabinose is in a furanose, not pyranose, configuration.
